EMBL GEMs Bartonella tamiae Th307: Alternate Carbon Metabolism
Organism: Bartonella tamiae Th307
44 reactions and 34 genes.
The model file names no subsystems; reactions are grouped by the subsystem or pathway that their identifiers have in BiGG, VMH, KEGG or MetaCyc, so a group may be only a fragment of its pathway.

1. S-Propane-1,2-diol facilitated transport
   (S)-Propane-1,2-diol [extracellular space] <-> (S)-Propane-1,2-diol [cytosol]
   Genes: WP_081485960.1

2. Lacaldehyde reductase (S-propane-1,2-diol forming), EC 1.1.1.77
   H+ + L-Lactaldehyde + NADH <-> (S)-Propane-1,2-diol + NAD+  (cytosol)
   Genes: WP_008040575.1

3. Arabinose-5-phosphate isomerase, EC 5.3.1.13
   D-Ribulose 5-phosphate <-> D-Arabinose 5-phosphate  (cytosol)
   Genes: WP_008038683.1

4. Alcohol dehydrogenase (glycerol), EC 1.1.1.72
   D-Glyceraldehyde + H+ + NADH <-> Glycerol + NAD+  (cytosol)
   Genes: WP_008038166.1 or WP_008040575.1

5. Glycerol dehydrogenase, EC 1.1.1.6
   Glycerol + NAD+ -> Dihydroxyacetone + H+ + NADH  (cytosol)
   Genes: WP_008037705.1

6. Glycerol kinase, EC 2.7.1.30
   ATP + Glycerol -> ADP + Glycerol 3-phosphate + H+  (cytosol)
   Genes: WP_008038366.1

7. Glycerol-3-phosphate dehydrogenase (NADP), EC 1.1.1.94
   Glycerol 3-phosphate + NADP+ <-> Dihydroxyacetone phosphate + H+ + NADPH  (cytosol)
   Genes: WP_008037649.1

8. Alcohol dehydrogenase (butanol), EC 1.1.1, 1.1.1.-
   NAD+ + Butanol <-> Butanal + H+ + NADH  (cytosol)
   Genes: WP_008040575.1

9. Butyraldehyde:ferredoxin oxidoreductase
   Butanal + H2O + Ferredoxin (oxidized form 4:2) <-> Butyrate (n-C4:0) + 3 H+ + Ferredoxin (reduced form 4:2)  (cytosol)

10. Pyruvate synthase
   2-Oxobutanoate + CoA + Ferredoxin (oxidized form 4:2) <-> CO2 + H+ + Propanoyl-CoA + Ferredoxin (reduced form 4:2)  (cytosol)

11. Propanoyl-CoA: succinate CoA-transferase, EC 2.8.3.1
   Propanoyl-CoA + Succinate -> Propionate (n-C3:0) + Succinyl-CoA  (cytosol)
   Genes: WP_008038625.1

12. Acetate-CoA ligase (ADP-forming), EC 6.2.1.13
   ATP + CoA + Propionate (n-C3:0) -> ADP + Phosphate + Propanoyl-CoA  (cytosol)
   Genes: WP_008037559.1

13. L-fucose isomerase, EC 5.3.1.3
   D Arabinose <-> D-Ribulose  (cytosol)
   Genes: WP_008038177.1

14. 3,5-cyclic-nucleotide phosphodiesterase
   H2O + Cyclic diguanosine monophosphate -> H+ + 5-Phosphoguanylyl(3->5)guanosine  (cytosol)
   Genes: WP_008038162.1 or WP_008038908.1 or WP_008039014.1 or WP_008040329.1

15. Cytidine hydrolase, EC 3.2.2.8
   Cytidine + H2O -> Cytosine + D-Ribose  (cytosol)

16. Ribokinase, EC 2.7.1.15
   ATP + D-Ribose -> ADP + H+ + Alpha-D-Ribose 5-phosphate  (cytosol)
   Genes: WP_008038751.1

17. Phosphopentomutase, EC 5.4.2, 5.4.2.2, 5.4.2.7
   Alpha-D-Ribose 1-phosphate <-> Alpha-D-Ribose 5-phosphate  (cytosol)
   Genes: WP_008038527.1

18. Beta-fructofuranosidase, EC 3.2.1.26
   H2O + Sucrose 6-phosphate -> D-Fructose + D-Glucose 6-phosphate  (cytosol)
   Genes: WP_008040195.1

19. Hexokinase (D-fructose:ATP), EC 2.7.1.4
   ATP + D-Fructose -> ADP + D-Fructose 6-phosphate + H+  (cytosol)
   Genes: WP_008038107.1

20. Mannose-6-phosphate isomerase, EC 5.3.1.8
   D-Mannose 6-phosphate <-> D-Fructose 6-phosphate  (cytosol)
   Genes: WP_008040829.1

21. Phosphoglucomutase, EC 5.4.2.5
   D-Glucose 1-phosphate <-> D-Glucose 6-phosphate  (cytosol)
   Genes: WP_008038527.1 or WP_008038929.1

22. Alpha,alpha-trehalose-phosphate synthase (UDP-forming), EC 2.4.1.15
   D-Glucose 6-phosphate + UDPglucose -> H+ + Alpha,alpha'-Trehalose 6-phosphate + UDP  (cytosol)
   Genes: WP_008038253.1

23. Trehalose-phosphatase, EC 3.1.3.12
   H2O + Alpha,alpha'-Trehalose 6-phosphate -> Phosphate + Trehalose  (cytosol)
   Genes: WP_008038251.1 or WP_008038253.1

24. Alpha,alpha-trehalase, EC 3.2.1.28
   H2O + Trehalose -> 2 D-Glucose  (cytosol)

25. Fructose-1-phosphate kinase, EC 2.7.1.56
   ATP + D-Fructose 1-phosphate -> ADP + D-Fructose 1,6-bisphosphate + H+  (cytosol)
   Genes: WP_008040472.1

26. Galactokinase, EC 2.7.1.6
   ATP + D-Galactose <-> ADP + Alpha-D-Galactose 1-phosphate + H+  (cytosol)

27. UDPglucose--hexose-1-phosphate uridylyltransferase, EC 2.7.7.12
   Alpha-D-Galactose 1-phosphate + UDPglucose <-> D-Glucose 1-phosphate + UDPgalactose  (cytosol)

28. UDPglucose 4-epimerase, EC 5.1.3.2
   UDPglucose <-> UDPgalactose  (cytosol)
   Genes: WP_008039659.1 or WP_008040520.1

29. Hydroxypyruvate isomerase, EC 5.3.1.22
   Hydroxypyruvate <-> 2-Hydroxy-3-oxopropanoate  (cytosol)

30. Tartronate semialdehyde reductase, EC 1.1.1.60
   2-Hydroxy-3-oxopropanoate + H+ + NADH <-> (R)-Glycerate + NAD+  (cytosol)
   Genes: WP_008040478.1 or WP_008040524.1

31. Hydroxypyruvate reductase (NADH), EC 1.1.1.81
   H+ + Hydroxypyruvate + NADH -> (R)-Glycerate + NAD+  (cytosol)
   Genes: WP_008037841.1 or WP_008040735.1

32. B-galactosidase, EC 3.2.1.23
   H2O + Lactose -> D-Galactose + D-Glucose  (periplasm)

33. Lactaldehyde dehydrogenase, EC 1.2.1.22
   H2O + L-Lactaldehyde + NAD+ -> 2 H+ + L-Lactate + NADH  (cytosol)
   Genes: WP_008038166.1

34. Malate decarboxylating oxidoreductase (decarboxylating), EC 1.1.1.83
   D-Malate + NAD+ -> CO2 + NADH + Pyruvate  (cytosol)

35. 2-methylcitrate dehydratase, EC 4.2.1.79
   2-Methylcitrate -> Cis-2-Methylaconitate + H2O  (cytosol)

36. 2-methylisocitrate dehydratase, EC 4.2.1.99
   Cis-2-Methylaconitate + H2O <-> Methylisocitrate  (cytosol)
   Genes: WP_008038224.1

37. Phosphomannomutase, EC 5.4.2.8
   D-Mannose 1-phosphate <-> D-Mannose 6-phosphate  (cytosol)
   Genes: WP_008041169.1

38. Phosphopentomutase 2 (deoxyribose), EC 5.4.2.7
   2-Deoxy-D-ribose 1-phosphate <-> 2-Deoxy-D-ribose 5-phosphate  (cytosol)

39. Deoxyribose-phosphate aldolase, EC 4.1.2.4
   2-Deoxy-D-ribose 5-phosphate -> Acetaldehyde + Glyceraldehyde 3-phosphate  (cytosol)

40. Sucrose hydrolyzing enzyme, EC 3.2.1.48
   H2O + Sucrose -> D-Fructose + D-Glucose  (cytosol)
   Genes: WP_008040195.1

41. Gamma-glutamyl-gamma aminobutyric acid dehydrogenase, EC 1.2.1.-
   Gamma-glutamyl-gamma-butyraldehyde + H2O + NADP+ <-> Gamma-glutamyl-gamma aminobutyric acid + 2 H+ + NADPH  (cytosol)

42. Gamma-glutamyl-gamma-aminobutyric acid hydrolase, EC 3.5.1.94
   Gamma-glutamyl-gamma aminobutyric acid + H2O -> 4-Aminobutanoate + L-Glutamate  (cytosol)
   Genes: WP_008040652.1

43. Gamma glutamyl putrescine synthase, EC 6.3.1.11
   ATP + L-Glutamate + Putrescine -> ADP + Gamma-glutamyl-putrescine + H+ + Phosphate  (cytosol)
   Genes: WP_008040696.1

44. Gamma glutamyl putrescine oxidase
   Gamma-glutamyl-putrescine + H2O + O2 -> Gamma-glutamyl-gamma-butyraldehyde + Hydrogen peroxide + Ammonium  (cytosol)
   Genes: WP_008040695.1

Genes: WP_081485960.1, WP_008038683.1, WP_008037559.1, WP_008038166.1, WP_008040575.1, WP_008038177.1, WP_008038162.1, WP_008038908.1, WP_008039014.1, WP_008040329.1, WP_008040195.1, WP_008040472.1, WP_008037649.1, WP_008040652.1, WP_008040695.1, WP_008040696.1, WP_008037705.1, WP_008038366.1, WP_008038107.1, WP_008037841.1, WP_008040735.1, WP_008040829.1, WP_008038224.1, WP_008038527.1, WP_008038929.1, WP_008041169.1, WP_008038625.1, WP_008038751.1, WP_008038251.1, WP_008038253.1, WP_008040478.1, WP_008040524.1, WP_008039659.1, WP_008040520.1